# Pyruvate metabolism - Brenneria nigrifluens
KEGG pathway bng00620
Organism: Brenneria nigrifluens (Prokaryotes > Bacteria > Enterobacteria > Brenneria)
Derived from the reference map by orthology, which does not show that the pathway is active here.
Class: Metabolism > Carbohydrate metabolism

Pyruvate oxidation, pyruvate => acetyl-CoA (module M00307, complete in this genome):
Step 1: Pyruvate + Thiamin diphosphate => 2-(alpha-Hydroxyethyl)thiamine diphosphate. Pyruvate + Thiamin diphosphate <=> 2-(alpha-Hydroxyethyl)thiamine diphosphate + CO2 (R00014, EC 1.2.4.1). Catalysed by pyruvate dehydrogenase E1 component: aceE (EH206_03665).
Step 2: 2-(alpha-Hydroxyethyl)thiamine diphosphate + Enzyme N6-(lipoyl)lysine <=> [Dihydrolipoyllysine-residue acetyltransferase] S-acetyldihydrolipoyllysine + Thiamin diphosphate (R03270, EC 1.2.4.1). Catalysed by pyruvate dehydrogenase E1 component: aceE.
Step 3: [Dihydrolipoyllysine-residue acetyltransferase] S-acetyldihydrolipoyllysine <=> Acetyl-CoA + Enzyme N6-(dihydrolipoyl)lysine. Acetyl-CoA + Enzyme N6-(dihydrolipoyl)lysine <=> CoA + [Dihydrolipoyllysine-residue acetyltransferase] S-acetyldihydrolipoyllysine (R02569, EC 2.3.1.12). Catalysed by pyruvate dehydrogenase E2 component (dihydrolipoyllysine-residue acetyltransferase): aceF (EH206_03670).
Alternative to steps 1-3: Pyruvate => Acetyl-CoA. Pyruvate + CoA + NAD+ <=> Acetyl-CoA + CO2 + NADH + H+ (R00209, EC 1.2.1.104). Catalysed by pyruvate dehydrogenase E1 component: aceE; dihydrolipoyl dehydrogenase: lpdA (EH206_03675); pyruvate dehydrogenase E2 component (dihydrolipoyllysine-residue acetyltransferase): aceF. Alternatively: 2 Reduced ferredoxin + Acetyl-CoA + CO2 + 2 H+ <=> 2 Oxidized ferredoxin + Pyruvate + CoA (R01196, EC 1.2.7.1). Catalysed by pyruvate ferredoxin oxidoreductase alpha subunit: porA (EH206_14840); pyruvate ferredoxin oxidoreductase beta subunit: EH206_14835; pyruvate ferredoxin oxidoreductase delta subunit: EH206_14845; pyruvate ferredoxin oxidoreductase gamma subunit: EH206_14850; pyruvate-ferredoxin/flavodoxin oxidoreductase: nifJ (EH206_18205). Alternatively: Pyruvate + CoA + Oxidized flavodoxin <=> Acetyl-CoA + CO2 + Reduced flavodoxin (R10866, EC 1.2.8.1). Catalysed by pyruvate-ferredoxin/flavodoxin oxidoreductase: nifJ.
Step 4: Enzyme N6-(dihydrolipoyl)lysine <=> Enzyme N6-(lipoyl)lysine. Enzyme N6-(dihydrolipoyl)lysine + NAD+ <=> Enzyme N6-(lipoyl)lysine + NADH + H+ (R07618, EC 1.8.1.4). Catalysed by dihydrolipoyl dehydrogenase: lpdA.

Phosphate acetyltransferase-acetate kinase pathway, acetyl-CoA => acetate (module M00579, complete in this genome):
Step 1: Acetyl-CoA <=> Acetyl phosphate. Acetyl-CoA + Orthophosphate <=> CoA + Acetyl phosphate (R00230, EC 2.3.1.8). Catalysed by phosphate acetyltransferase: EH206_06945.
Step 2: Acetyl phosphate <=> Acetate. ATP + Acetate <=> ADP + Acetyl phosphate (R00315, EC 2.7.2.1). Catalysed by acetate kinase: EH206_06950.

CAM (Crassulacean acid metabolism), dark (module M00168, complete in this genome):
Step 1: Phosphoenolpyruvate + CO2 => Oxaloacetate. Orthophosphate + Oxaloacetate <=> H2O + Phosphoenolpyruvate + CO2 (R00345, EC 4.1.1.31). Catalysed by phosphoenolpyruvate carboxylase: EH206_01030.
Step 2: Oxaloacetate <=> (S)-Malate. (S)-Malate + NAD+ <=> Oxaloacetate + NADH + H+ (R00342, EC 1.1.1.37). Catalysed by malate dehydrogenase: EH206_18940.

Further reactions:
(S)-Malate <=> Pyruvate + CO2. (S)-Malate + NADP+ <=> Pyruvate + CO2 + NADPH + H+ (R00216, EC 1.1.1.40). Catalysed by malate dehydrogenase (oxaloacetate-decarboxylating)(NADP+): EH206_18120.
Pyruvate <=> Phosphoenolpyruvate. ATP + Pyruvate + H2O <=> AMP + Phosphoenolpyruvate + Orthophosphate (R00199, EC 2.7.9.2). Catalysed by pyruvate, water dikinase: EH206_08605.
Phosphoenolpyruvate => Pyruvate. ATP + Pyruvate <=> ADP + Phosphoenolpyruvate (R00200, EC 2.7.1.40). Catalysed by pyruvate kinase: pykF (EH206_08680), pyk (EH206_12540).
Acetyl phosphate => Acetate. Acetyl phosphate + H2O <=> Acetate + Orthophosphate (R00317, EC 3.6.1.7). Catalysed by acylphosphatase: EH206_08180.
Acetyl-CoA + Formate <=> Pyruvate. Acetyl-CoA + Formate <=> CoA + Pyruvate (R00212, EC 2.3.1.54). Catalysed by formate C-acetyltransferase: pflB (EH206_12985).
Acetate <=> Acetyl adenylate. ATP + Acetate <=> Diphosphate + Acetyl adenylate (R00316, EC 6.2.1.1). Catalysed by acetyl-CoA synthetase: acs (EH206_18260).
Acetyl adenylate <=> Acetyl-CoA. Acetyl adenylate + CoA <=> AMP + Acetyl-CoA (R00236, EC 6.2.1.1). Catalysed by acetyl-CoA synthetase: acs.
Acetyl-CoA => Acetoacetyl-CoA. 2 Acetyl-CoA <=> CoA + Acetoacetyl-CoA (R00238, EC 2.3.1.16, 2.3.1.9). Catalysed by acetyl-CoA C-acetyltransferase: EH206_14280, EH206_14300, EH206_16240.
Acetyl-CoA => (R)-2-Hydroxybutane-1,2,4-tricarboxylate. Acetyl-CoA + H2O + 2-Oxoglutarate <=> (R)-2-Hydroxybutane-1,2,4-tricarboxylate + CoA (R00271, EC 2.3.3.14). Catalysed by homocitrate synthase NifV: nifV (EH206_10210).
Acetyl-CoA => (S)-Malate. (S)-Malate + CoA <=> Acetyl-CoA + H2O + Glyoxylate (R00472, EC 2.3.3.9). Catalysed by malate synthase: EH206_02455.
(S)-Malate <=> Pyruvate. (S)-Malate + NAD+ <=> Pyruvate + CO2 + NADH + H+ (R00214, EC 1.1.1.38). Catalysed by malate dehydrogenase (oxaloacetate-decarboxylating): EH206_07670.
Pyruvate => Acetate. Pyruvate + Ubiquinone + H2O <=> Acetate + Ubiquinol + CO2 (R03145, EC 1.2.5.1). Catalysed by pyruvate dehydrogenase (quinone): EH206_01900.
Acetyl-CoA => Malonyl-CoA. ATP + Acetyl-CoA + HCO3- <=> ADP + Orthophosphate + Malonyl-CoA (R00742, EC 6.4.1.2). Catalysed by acetyl-CoA carboxylase, biotin carboxylase subunit: EH206_16575, accC (EH206_20985); acetyl-CoA carboxylase carboxyl transferase subunit alpha: accA (EH206_17425); acetyl-CoA carboxylase carboxyl transferase subunit beta: accD (EH206_06835); acetyl-CoA carboxylase biotin carboxyl carrier protein: EH206_14765, EH206_16570, EH206_20980.
Acetyl-CoA => alpha-Isopropylmalate. alpha-Isopropylmalate + CoA <=> Acetyl-CoA + 3-Methyl-2-oxobutanoic acid + H2O (R01213, EC 2.3.3.13). Catalysed by 2-isopropylmalate synthase: EH206_03450.
(R)-Lactate <=> Pyruvate. (R)-Lactate + NAD+ <=> Pyruvate + NADH + H+ (R00704, EC 1.1.1.28). Catalysed by D-lactate dehydrogenase: EH206_09275.
Oxaloacetate <=> Phosphoenolpyruvate. ATP + Oxaloacetate <=> ADP + Phosphoenolpyruvate + CO2 (R00341, EC 4.1.1.49). Catalysed by phosphoenolpyruvate carboxykinase (ATP): pckA (EH206_01940).
Phosphoenolpyruvate => Pyruvate. Nucleoside triphosphate + Pyruvate <=> NDP + Phosphoenolpyruvate (R02320, EC 2.7.1.40). Catalysed by pyruvate kinase: pykF, pyk.
(S)-Malate <=> Fumarate. (S)-Malate <=> Fumarate + H2O (R01082, EC 4.2.1.2). Catalysed by fumarate hydratase, class I: EH206_18000; fumarate hydratase, class II: fumC (EH206_10710).
Fumarate => Succinate. Quinone + Succinate <=> Hydroquinone + Fumarate (R02164, EC 1.3.5.1). Catalysed by succinate dehydrogenase flavoprotein subunit: EH206_02555, EH206_08775; succinate dehydrogenase iron-sulfur subunit: EH206_02550, EH206_08760; succinate dehydrogenase subunit C: frdC (EH206_02545), EH206_08765; succinate dehydrogenase subunit D: frdD (EH206_02540), sdhC (EH206_08770).
(S)-Malate <=> Oxaloacetate. (S)-Malate + FAD <=> Oxaloacetate + FADH2 (R01257, EC 1.1.5.4). Catalysed by malate dehydrogenase (quinone): mqo (EH206_06720).
(S)-Lactate => Pyruvate. (S)-Lactate + 2 Ferricytochrome c <=> Pyruvate + 2 Ferrocytochrome c + 2 H+ (R00196, EC 1.1.2.3). Catalysed by L-lactate dehydrogenase (cytochrome): EH206_00885.
Ethanol <=> Acetaldehyde. Ethanol + NADP+ <=> Acetaldehyde + NADPH + H+ (R00746, EC 1.1.1.2). Catalysed by alcohol dehydrogenase (NADP+): EH206_15120.
Acetaldehyde <=> Acetyl-CoA. Acetaldehyde + CoA + NAD+ <=> Acetyl-CoA + NADH + H+ (R00228, EC 1.2.1.10). Catalysed by aldehyde dehydrogenase: EH206_14325; acetaldehyde dehydrogenase / alcohol dehydrogenase: EH206_03405, EH206_11250.
Acetaldehyde <=> Acetate. Acetaldehyde + NAD+ + H2O <=> Acetate + NADH + H+ (R00710, EC 1.2.1.3). Catalysed by aldehyde dehydrogenase (NAD+): EH206_00890.
Acetaldehyde <=> Acetate. Acetaldehyde + NADP+ + H2O <=> Acetate + NADPH + H+ (R00711, EC 1.2.1.-). Catalysed by aldehyde dehydrogenase: EH206_00545.
Ethanol <=> Acetaldehyde. Ethanol + NAD+ <=> Acetaldehyde + NADH + H+ (R00754, EC 1.1.1.1). Catalysed by S-(hydroxymethyl)glutathione dehydrogenase / alcohol dehydrogenase: EH206_13255, EH206_19820; acetaldehyde dehydrogenase / alcohol dehydrogenase: EH206_03405, EH206_11250; alcohol dehydrogenase, propanol-preferring: EH206_06065.
(R)-S-Lactoylglutathione => (R)-Lactate. (R)-S-Lactoylglutathione + H2O <=> Glutathione + (R)-Lactate (R01736, EC 3.1.2.6). Catalysed by hydroxyacylglutathione hydrolase: gloB (EH206_05345), EH206_12790.
(R)-S-Lactoylglutathione <=> Methylglyoxal. (R)-S-Lactoylglutathione <=> Glutathione + Methylglyoxal (R02530, EC 4.4.1.5). Catalysed by lactoylglutathione lyase: EH206_11530.

Other genes on the map:
ghrB (EH206_00440): glyoxylate/hydroxypyruvate reductase GhrB [K00090; EC 1.1.1.79, 1.1.1.81, 1.1.1.215]

Compounds on the reference map, across all species:
Pyruvate; Acetyl-CoA; Acetate; Oxaloacetate; Succinate; Formate; Thiamin diphosphate; Phosphoenolpyruvate; Malonyl-CoA; Acetaldehyde; Fumarate; (S)-Malate; (S)-Lactate; Acetyl phosphate; (R)-Lactate; Acetoacetyl-CoA; (S)-Lactaldehyde; Ethanol; Methylglyoxal; (R)-Lactaldehyde; (R)-2-Hydroxybutane-1,2,4-tricarboxylate; (R)-2-Ethylmalate; alpha-Isopropylmalate; Acetylenedicarboxylate; (R)-S-Lactoylglutathione; 2-Hydroxyethylenedicarboxylate; 2-(alpha-Hydroxyethyl)thiamine diphosphate; Acetyl adenylate; 2-Propylmalate; Enzyme N6-(lipoyl)lysine; Enzyme N6-(dihydrolipoyl)lysine; [Dihydrolipoyllysine-residue acetyltransferase] S-acetyldihydrolipoyllysine

Modules complete in this genome:
Phosphate acetyltransferase-acetate kinase pathway, acetyl-CoA => acetate (M00579)
CAM (Crassulacean acid metabolism), dark (M00168)
Pyruvate oxidation, pyruvate => acetyl-CoA (M00307)

Related pathways:
Glycolysis / Gluconeogenesis; Citrate cycle (TCA cycle); Fatty acid biosynthesis; Alanine, aspartate and glutamate metabolism; Glycine, serine and threonine metabolism; Valine, leucine and isoleucine biosynthesis; Lysine biosynthesis; Glyoxylate and dicarboxylate metabolism; Propanoate metabolism; Butanoate metabolism; Nicotinate and nicotinamide metabolism
